L-methionine biosynthesis via de novo pathway in Falsibacillus albus

Class: Amino-acid biosynthesis. Proteins placed by automatic annotation (unreviewed entries).

Sub-pathway: L-homoserine from L-aspartate
Step 1 of 3: aspartate kinase (EC 2.7.2.4). Genes: dapG (D9X91_08680, A0A3L7K155), D9X91_01055 (A0A3L7K5K5)
  L-aspartate + ATP = 4-phospho-L-aspartate + ADP [RHEA:23776]
Step 2 of 3: aspartate-semialdehyde dehydrogenase (EC 1.2.1.11). Genes: asd (D9X91_08685, A0A3L7K4R3)
  L-aspartate 4-semialdehyde + phosphate + NADP(+) = 4-phospho-L-aspartate + NADPH + H(+) [RHEA:24284]
Step 3 of 3: homoserine dehydrogenase (EC 1.1.1.3). Genes: D9X91_21065 (A0A3L7JNE7), D9X91_15540 (A0A3L7JTJ8)
  L-homoserine + NADP(+) = L-aspartate 4-semialdehyde + NADPH + H(+) [RHEA:15761]

Sub-pathway: L-methionine from L-homocysteine (MetH route)
Step 1 of 1: methionine synthase (EC 2.1.1.13). Genes: metH (D9X91_16370, A0A3L7JSN5)
  (6S)-5-methyl-5,6,7,8-tetrahydrofolate + L-homocysteine = (6S)-5,6,7,8-tetrahydrofolate + L-methionine [RHEA:11172]

Sub-pathway: O-acetyl-L-homoserine from L-homoserine
Step 1 of 1: homoserine O-acetyltransferase (EC 2.3.1.31). Genes: metX (D9X91_21070, A0A3L7JRP9)
  L-homoserine + acetyl-CoA = O-acetyl-L-homoserine + CoA [RHEA:13701]
